MapMan bin: Protein modification > phosphorylation > protein tyrosine phosphatase (PTP) superfamily > atypical PTP phosphatase (PFA-DSP)
Species: Brassica oleracea
Database: MapMan bin assignment (PLAZA 5.0)
Identifier: 18.4.24.4
Parent bin: Protein modification > phosphorylation > protein tyrosine phosphatase (PTP) superfamily

Genes assigned to this bin (9):
- BolC1t05870H
- BolC2t06756H
- BolC3t16295H
- BolC4t23208H
- BolC4t27725H
- BolC5t29099H
- BolC5t35065H
- BolC9t56201H
- BolC9t58900H
